Organism: Rhodopseudomonas pseudopalustris. Proteins placed by automatic annotation (unreviewed entries).

Sub-pathway: FMN from riboflavin (ATP route)
Step 1 of 1: riboflavin kinase (EC 2.7.1.26); FAD synthase (EC 2.7.7.2). Genes: SAMN05444123_11471 (A0A1H8WWA1)
  riboflavin + ATP = FMN + ADP + H(+) [RHEA:14357]
  FMN + ATP + H(+) = FAD + diphosphate [RHEA:17237]

Pathway: FMN biosynthesis (cofactor biosynthesis) in Rhodopseudomonas pseudopalustris.
